Pathway: Protein digestion and absorption - Meriones unguiculatus (Mongolian gerbil)
KEGG pathway mun04974
Organism: Meriones unguiculatus (Mongolian gerbil) (Eukaryotes > Animals > Mammals > Rodents)
Projected from a reference pathway through KEGG orthologs, so not all of it need apply to this organism.
Class: Organismal Systems > Digestive system

Interactions and regulation (reference wiring, genes placed by orthology)
  Hydrochloric acid activates 110548106 [PGA].

Genes
  Dpp4 (110548640): dipeptidyl peptidase 4 [K01278; EC 3.4.14.5]
  Prcp (110561583): lysosomal Pro-X carboxypeptidase [K01285; EC 3.4.16.2]
  110561586: lysosomal Pro-X carboxypeptidase-like [K01285; EC 3.4.16.2]
  Cpb1 (110563021): carboxypeptidase B [K01291; EC 3.4.17.2]
  Cpa2 (110550984): carboxypeptidase A2 [K01298; EC 3.4.17.15]
  Cpb2 (110547470): carboxypeptidase B2 [K01300; EC 3.4.17.20]
  110554750: chymotrypsinogen B [K01310; EC 3.4.21.1]
  110539819: trypsin-4 [K01312; EC 3.4.21.4]
  110543493: cationic trypsin-3 [K01312; EC 3.4.21.4]
  110553944: cationic trypsin-3-like [K01312; EC 3.4.21.4]
  110553945: trypsin V-A [K01312; EC 3.4.21.4]
  110553967: trypsin-4-like [K01312; EC 3.4.21.4]
  110553970: trypsin-4 [K01312; EC 3.4.21.4]
  110553971: trypsin-4 isoform X1 [K01312; EC 3.4.21.4]
  110545009: chymotrypsin-like elastase family member 3B [K01345; EC 3.4.21.70]
  110545075: chymotrypsin-like elastase family member 2A [K01346; EC 3.4.21.71]
  Mme (110553985): neprilysin [K01389; EC 3.4.24.11]
  Mep1a (110552106): meprin A subunit alpha [K01395; EC 3.4.24.18]
  Fxyd2 (110549094): sodium\/potassium-transporting ATPase subunit gamma isoform X1 [K01538]
  Atp1a1 (110555329): sodium/potassium-transporting ATPase subunit alpha-1 [K01539; EC 7.2.2.13]
  110556693: sodium/potassium-transporting ATPase subunit alpha-4 [K01539; EC 7.2.2.13]
  110556713: sodium/potassium-transporting ATPase subunit alpha-2 [K01539; EC 7.2.2.13]
  Atp1a3 (110566361): sodium/potassium-transporting ATPase subunit alpha-3 isoform X1 [K01539; EC 7.2.2.13]
  Atp1b4 (110543547): protein ATP1B4 isoform X1 [K01540]
  Atp1b1 (110549938): sodium/potassium-transporting ATPase subunit beta-1 [K01540]
  Atp1b2 (110555146): sodium/potassium-transporting ATPase subunit beta-2 [K01540]
  Atp1b3 (110555290): sodium/potassium-transporting ATPase subunit beta-3 isoform X1 [K01540]
  Kcne3 (110563568): potassium voltage-gated channel Isk-related subfamily E member 3 [K04897]
  Kcnk5 (110551988): potassium channel subfamily K member 5 [K04916]
  Kcnq1 (110546723): potassium voltage-gated channel KQT-like subfamily member 1 [K04926]
  Kcnn4 (110540018): potassium intermediate/small conductance calcium-activated channel subfamily N member 4 [K04945]
  Kcnj13 (110552956): potassium inwardly-rectifying channel subfamily J member 13 [K05006]
  Slc6a19 (110545361): sodium-dependent neutral amino acid transporter B(0)AT1 [K05334]
  Slc1a1 (110547014): excitatory amino acid transporter 3 isoform X1 [K05612]
  Slc1a5 (110552655): neutral amino acid transporter B(0) [K05616]
  Slc8a2 (110555211): sodium/calcium exchanger 2 isoform X1 [K05849]
  Slc8a1 (110559942): sodium/calcium exchanger 1 isoform X6 [K05849]
  Slc8a3 (110562967): sodium/calcium exchanger 3 isoform X1 [K05849]
  110548106: pepsin A-5 [K06002; EC 3.4.23.1]
  110549915: collagen alpha-1(I) chain-like [K06236]
  Col1a1 (110551201): collagen alpha-1(I) chain [K06236]
  Col1a2 (110556868): collagen alpha-2(I) chain [K06236]
  Col4a5 (110540164): LOW QUALITY PROTEIN: collagen alpha-5(IV) chain [K06237]
  Col4a4 (110547507): collagen alpha-4(IV) chain [K06237]
  Col4a3 (110547508): collagen alpha-3(IV) chain [K06237]
  Col4a2 (110548883): collagen alpha-2(IV) chain [K06237]
  Col4a1 (110548884): collagen alpha-1(IV) chain [K06237]
  Col6a2 (110546347): collagen alpha-2(VI) chain isoform X1 [K06238]
  Col6a1 (110546356): LOW QUALITY PROTEIN: collagen alpha-1(VI) chain [K06238]
  Col6a5 (110550171): collagen alpha-5(VI) chain [K06238]
  Col6a6 (110550186): collagen alpha-6(VI) chain [K06238]
  110550189: collagen type VI alpha [K06238]
  Col6a3 (110561134): collagen alpha-3(VI) chain isoform X1 [K06238]
  Slc3a2 (110557463): amino acid transporter heavy chain SLC3A2 [K06519]
  Col18a1 (110545089): collagen type XVIII alpha [K06823]
  Col17a1 (110550375): collagen type XVII alpha [K07603]
  Col9a2 (110549942): collagen alpha-2(IX) chain isoform X1 [K08131]
  Col9a3 (110553533): collagen alpha-3(IX) chain [K08131]
  Col9a1 (110555733): collagen alpha-1(IX) chain [K08131]
  Col12a1 (110539937): collagen type XII alpha [K08132]
  Col14a1 (110556335): collagen type XIV alpha [K08133]
  Col15a1 (110551134): collagen type XV alpha [K08135]
  Slc16a10 (110549523): monocarboxylate transporter 10 [K08187]
  Mep1b (110541057): meprin A subunit beta [K08606; EC 3.4.24.63]
  Cpa1 (110550987): carboxypeptidase A1 [K08779; EC 3.4.17.1]
  Cpa3 (110563018): mast cell carboxypeptidase A [K08780; EC 3.4.17.1]
  Ctrl (110546423): chymotrypsin-like protease CTRL-1 [K09632; EC 3.4.21.-]
  Ace2 (110542541): angiotensin-converting enzyme 2 [K09708; EC 3.4.17.23]
  Slc9a3 (110545368): sodium\/hydrogen exchanger 3 isoform X2 [K12040]
  Slc7a8 (110550028): large neutral amino acids transporter small subunit 2 [K13781]
  Slc7a7 (110550032): Y+L amino acid transporter 1 isoform X3 [K13867]
  Slc7a9 (110551438): B(0,+)-type amino acid transporter 1 [K13868]
  110558064: b(0,+)-type amino acid transporter 1-like isoform X1 [K13868]
  Slc15a1 (110553095): solute carrier family 15 member 1 [K14206]
  Slc38a2 (110546176): sodium-coupled neutral amino acid symporter 2 isoform X1 [K14207]
  Xpnpep2 (110565258): xaa-Pro aminopeptidase 2 [K14208; EC 3.4.11.9]
  Slc36a1 (110547195): proton-coupled amino acid transporter 1 isoform X1 [K14209]
  Slc36a2 (110547214): proton-coupled amino acid transporter 2 [K14209]
  110547220: proton-coupled amino acid transporter 3-like [K14209]
  Slc36a4 (110547555): neutral amino acid uniporter 4 isoform X1 [K14209]
  Slc3a1 (110558037): amino acid transporter heavy chain SLC3A1 [K14210]
  Eln (110554205): elastin [K14211]
  Col13a1 (110555900): collagen type XIII alpha [K16617]
  Col7a1 (110565574): collagen type VII alpha [K16628]
  Col22a1 (110557617): collagen type XXII alpha [K16630]
  Col10a1 (110562220): collagen type X alpha [K19479]
  Col2a1 (110560093): collagen alpha-1(II) chain isoform X1 [K19719]
  Col3a1 (110555037): collagen alpha-1(III) chain [K19720]
  Col11a1 (110540883): collagen type V/XI/XXIV/XXVII, alpha [K19721]
  Col11a2 (110543354): collagen type V/XI/XXIV/XXVII, alpha [K19721]
  Col5a1 (110549274): collagen type V/XI/XXIV/XXVII, alpha [K19721]
  Col5a2 (110555035): collagen type V/XI/XXIV/XXVII, alpha [K19721]
  Col27a1 (110556302): collagen type V/XI/XXIV/XXVII, alpha [K19721]
  Col5a3 (110557844): collagen type V/XI/XXIV/XXVII, alpha [K19721]
  Col24a1 (110562454): collagen type V/XI/XXIV/XXVII, alpha [K19721]
  Col8a2 (110554166): collagen type VIII alpha [K23455]
  Col8a1 (110557265): collagen type VIII alpha [K23455]
  Col28a1 (110554780): collagen alpha-1(XXVIII) chain [K23619]
  Col16a1 (110548395): collagen type XVI alpha [K24339]
  Col19a1 (110555729): collagen type XIX alpha [K24340]
  Col25a1 (110553287): collagen type XXV alpha [K24356]
  Col20a1 (110554952): collagen type XX alpha [K24357]
  Col26a1 (110559031): collagen alpha-1(XXVI) chain [K24358]
